One subsystem of AGORA2 Paenibacillus barengoltzii G22, a genome-scale metabolic model of Paenibacillus barengoltzii G22, version 2.01: 6 reactions and 19 genes.
Reactions are grouped by the subsystem they have in other AGORA2 strains.

1. arabinotriose arabinosidase, EC 3.2.1.55
   Arabinotriose + 2 H2O => 3 L-arabinose  (extracellular)
   Genes: g.31355.CDS.808 or g.31355.CDS.3261 or g.31355.CDS.2436

2. a-galactosidase (stachyose), EC 3.2.1.22
   H2O + Stachyose <=> D-Galactose + Raffinose  (cytoplasm)
   Genes: g.31355.CDS.3051 or g.31355.CDS.525 or g.31355.CDS.2674 or g.31355.CDS.4050 or g.31355.CDS.1138 or g.31355.CDS.2343 or g.31355.CDS.2962

3. Raffinose galactohydrolase, EC 3.2.1.22
   H2O + Raffinose => D-Galactose + Sucrose  (cytoplasm)
   Genes: g.31355.CDS.3051 or g.31355.CDS.525 or g.31355.CDS.4050 or g.31355.CDS.2674 or g.31355.CDS.1138 or g.31355.CDS.2962 or g.31355.CDS.2343

4. sucrose hydrolyzing enzyme, EC 3.2.1.26
   H2O + Sucrose => D-Fructose + D-glucose  (cytoplasm)
   Genes: g.31355.CDS.3202 or g.31355.CDS.515 or g.31355.CDS.3118 or g.31355.CDS.1827 or g.31355.CDS.3997 or g.31355.CDS.2911 or g.31355.CDS.2199 or g.31355.CDS.2370

5. raffinose hydrolyzing enzyme, EC 3.2.1.26
   H2O + Raffinose => D-Fructose + Melibiose  (cytoplasm)
   Genes: g.31355.CDS.3581

6. a-galactosidase (melibiose), EC 3.2.1.22
   H2O + Melibiose => D-Galactose + D-glucose  (cytoplasm)
   Genes: g.31355.CDS.1138 or g.31355.CDS.2962 or g.31355.CDS.2343 or g.31355.CDS.525 or g.31355.CDS.3051 or g.31355.CDS.4050 or g.31355.CDS.2674

Genes: g.31355.CDS.808, g.31355.CDS.3261, g.31355.CDS.2436, g.31355.CDS.1138, g.31355.CDS.2962, g.31355.CDS.2343, g.31355.CDS.525, g.31355.CDS.3051, g.31355.CDS.4050, g.31355.CDS.2674, g.31355.CDS.3581, g.31355.CDS.3202, g.31355.CDS.515, g.31355.CDS.3118, g.31355.CDS.1827, g.31355.CDS.3997, g.31355.CDS.2911, g.31355.CDS.2199, g.31355.CDS.2370

Subsystem: Plant polysaccharide degradation